Organism: Nocardia ninae NBRC 108245. Proteins placed by automatic annotation (unreviewed entries).

Other members. Genes: crtB (NN4_43860, A0A511MIG3), NN4_56230 (A0A511MKE3)

Pathway: phytoene biosynthesis (carotenoid biosynthesis) in Nocardia ninae NBRC 108245.
